Chloroalkane and chloroalkene degradation in Luoshenia tenuis
Subsystem of 2763654.3 (emmamglass/ProbioticsAndWomensHealth), a genome-scale metabolic model of Luoshenia tenuis. It holds 4 reactions and 5 genes.
The model file names no subsystems; reactions are grouped by the subsystem or pathway that their identifiers have in BiGG, VMH, KEGG or MetaCyc, so a group may be only a fragment of its pathway.
The model names genes by KEGG entries, such as rsq:Rsph17025_0774. These are probably homologs, not this organism's own genes.

- Ethyne + H2O + ATP + H+ + Reducedferredoxin <=> Ethylene + ADP + Phosphate + Oxidizedferredoxin in the cytosol. Reduced Ferredoxin:Acetylene Oxidoreductase (Atp-Hydrolysing) (EC 1.18.6.1), encoded by rsq:Rsph17025_0774 or rbn:RBXJA2T_11468.
- cis-3-Chloro-2-propene-1-ol + NAD <=> cis-3-Chloroallyl aldehyde + NADH + H+ in the cytosol. cis-3-Chloro-2-propene-1-ol:NAD+ oxidoreductase (EC 1.1.1.1), encoded by ccl:Clocl_0117 or gao:A2G06_10135.
- H2O + cis-3-Chloroallyl aldehyde => cis-3-Chloroacrylic acid + 3 H+ in the cytosol. rxn06890 (EC 1.2.1.3), encoded by ddh:Desde_0807.
- 2-Chloroethanal + H2O + NAD <=> Chloroacetic acid + NADH + 2 H+ in the cytosol. Chloroacetaldehyde:NAD+ oxidoreductase (EC 1.2.1.-, 1.2.1.3), encoded by ddh:Desde_0807.